Organism: Pandoraea morbifera. Proteins placed by automatic annotation (unreviewed entries).

Sub-pathway: glycine from L-threonine
Step 2 of 2: glycine C-acetyltransferase (EC 2.3.1.29). Genes: kbl (PMO31116_01846, A0A5E4U835)
  glycine + acetyl-CoA = (2S)-2-amino-3-oxobutanoate + CoA [RHEA:20736]

Pathway: L-threonine degradation via oxydo-reductase pathway (amino-acid degradation) in Pandoraea morbifera.
